A KEGG organism pathway
Organism: Stenotrophomonas oahuensis (Prokaryotes > Bacteria > other Gammaproteobacteria > Stenotrophomonas)
The steps and any description are KEGG's general ones. This genome's genes are matched to them by orthology.

## Reaction sequence 1 (genes listed for only part of it)
1. D-Erythrose 4-phosphate <=> 4-Phospho-D-erythronate. Reaction R01825. No gene is listed for this step.
2. 4-Phospho-D-erythronate <=> 2-Oxo-3-hydroxy-4-phosphobutanoate. Reaction R04210. No gene is listed for this step.
3. 2-Oxo-3-hydroxy-4-phosphobutanoate <=> O-Phospho-4-hydroxy-L-threonine. O-Phospho-4-hydroxy-L-threonine + 2-Oxoglutarate <=> 2-Oxo-3-hydroxy-4-phosphobutanoate + L-Glutamate (R05085, EC 2.6.1.52). Catalysed by phosphoserine aminotransferase: serC (PDM29_19855).
4. O-Phospho-4-hydroxy-L-threonine => 2-Amino-3-oxo-4-phosphonooxybutyrate. O-Phospho-4-hydroxy-L-threonine + NAD+ <=> 2-Amino-3-oxo-4-phosphonooxybutyrate + NADH + H+ (R05681, EC 1.1.1.262). Catalysed by 4-hydroxythreonine-4-phosphate dehydrogenase: pdxA (PDM29_11115).
5. 2-Amino-3-oxo-4-phosphonooxybutyrate => 3-Amino-2-oxopropyl phosphate. 2-Amino-3-oxo-4-phosphonooxybutyrate <=> 3-Amino-2-oxopropyl phosphate + CO2 (R07406, EC 1.1.1.262). Catalysed by 4-hydroxythreonine-4-phosphate dehydrogenase: pdxA.
6. 3-Amino-2-oxopropyl phosphate => Pyridoxine phosphate. 3-Amino-2-oxopropyl phosphate + 1-Deoxy-D-xylulose 5-phosphate <=> Pyridoxine phosphate + Orthophosphate + 2 H2O (R05838, EC 2.6.99.2). Catalysed by pyridoxine 5-phosphate synthase: PDM29_07230.
7. Pyridoxine phosphate => Pyridoxal phosphate. Pyridoxine phosphate + Oxygen <=> Hydrogen peroxide + Pyridoxal phosphate (R00278, EC 1.4.3.5). Catalysed by pyridoxamine 5'-phosphate oxidase: pdxH (PDM29_02045).

## Further reactions
  O-Phospho-4-hydroxy-L-threonine => 4-Hydroxy-L-threonine. O-Phospho-4-hydroxy-L-threonine + H2O <=> 4-Hydroxy-L-threonine + Orthophosphate (R05086, EC 4.2.3.1). Catalysed by threonine synthase: thrC (PDM29_15965).
  Pyridoxal => Pyridoxal phosphate. ATP + Pyridoxal <=> ADP + Pyridoxal phosphate (R00174, EC 2.7.1.35). Catalysed by pyridoxine kinase: pdxY (PDM29_15360).
  Pyridoxine <=> Pyridoxal. Pyridoxine + Oxygen <=> Pyridoxal + Hydrogen peroxide (R01711, EC 1.4.3.5). Catalysed by pyridoxamine 5'-phosphate oxidase: pdxH.
  Pyridoxine => Pyridoxine phosphate. ATP + Pyridoxine <=> ADP + Pyridoxine phosphate (R01909, EC 2.7.1.35). Catalysed by pyridoxine kinase: pdxY.
  Pyridoxamine phosphate => Pyridoxal phosphate. Pyridoxamine phosphate + H2O + Oxygen <=> Pyridoxal phosphate + Ammonia + Hydrogen peroxide (R00277, EC 1.4.3.5). Catalysed by pyridoxamine 5'-phosphate oxidase: pdxH.
  Pyridoxamine <=> Pyridoxal. Pyridoxamine + H2O + Oxygen <=> Pyridoxal + Ammonia + Hydrogen peroxide (R01710, EC 1.4.3.5). Catalysed by pyridoxamine 5'-phosphate oxidase: pdxH.
  Pyridoxamine => Pyridoxamine phosphate. ATP + Pyridoxamine <=> ADP + Pyridoxamine phosphate (R02493, EC 2.7.1.35). Catalysed by pyridoxine kinase: pdxY.

Name of this pathway: Vitamin B6 metabolism - Stenotrophomonas oahuensis
KEGG pathway sou00750
Class: Metabolism > Metabolism of cofactors and vitamins
